Clusters of the STRING functional association network
Organism: Paenibacillus glucanolyticus

Mixed, incl. ATPase, AAA-3, and Domain of unknown function DUF58: ANA79169.1, ANA79170.1, ANA79171.1, ANA79172.1, ANA79173.1, ANA79174.1, ANA79175.1, ANA79176.1, ANA80933.1, ANA80946.1, ANA80947.1, ANA80948.1, ANA82996.1, ANA82998.1, ANA82999.1, ANA83000.1, ANA83001.1
Mixed, incl. Von Willebrand factor A-like domain superfamily, and ATPase, AAA-3: ANA79169.1, ANA79170.1, ANA79171.1, ANA79172.1, ANA79173.1, ANA79174.1, ANA79175.1, ANA79176.1, ANA80933.1, ANA80946.1, ANA80947.1, ANA80948.1
Mixed, incl. Von Willebrand factor, type A, and Domain of unknown function (DUF4162): ANA79169.1, ANA79170.1, ANA79173.1, ANA79174.1, ANA79175.1, ANA79176.1
Glycolytic process, and Pentose phosphate pathway: A3958_00210, ANA83289.1, pfkA, ANA78843.1, ANA78911.1, ANA79009.1, ANA79010.1, glpX, serC, pgi, ANA79168.1, ANA79297.1, ANA83339.1, deoC, ANA79700.1, ANA80299.1, prs-2, ANA80377.1, pgk, tpiA, gpmI, eno, ANA80523.1, ANA83392.1, ANA81089.1, ANA81109.1, ANA82008.1, ANA82053.1, ANA82631.1, rpiA, ANA83280.1, rbsK-2
Mixed, incl. Domain of unknown function DUF4129, and ATPase, AAA-3: ANA82996.1, ANA82998.1, ANA82999.1, ANA83000.1, ANA83001.1
Glycolytic process, and KDPG/KHG aldolase: A3958_00210, ANA83289.1, pfkA, ANA78843.1, ANA78911.1, ANA79009.1, ANA79010.1, glpX, pgi, ANA79168.1, ANA83339.1, ANA79700.1, ANA80299.1, ANA80377.1, pgk, tpiA, gpmI, eno, ANA80523.1, ANA83392.1, ANA81109.1
Mostly uncharacterized, incl. ABC-2 transporter-like, and EamA-like transporter family: ANA78516.1, ANA78719.1, ANA78747.1, ANA78748.1, ANA79020.1, ANA79182.1, ANA79292.1, ANA79293.1, ANA79567.1, ANA79569.1, ANA79570.1, ANA81202.1, A3958_15290, ANA81255.1, ANA81256.1, ANA81320.1, ANA83476.1, ANA81876.1, ANA81877.1, ANA81878.1, ANA81879.1, ANA81880.1, ANA81881.1, ANA82335.1, ANA82419.1, ANA82420.1, ANA82481.1, ANA82568.1, ANA83567.1, ANA83063.1, ANA83064.1, ANA83065.1, ANA83066.1, ANA83067.1, ANA83068.1, ANA83069.1
Mostly uncharacterized, incl. ABC-2 transporter-like, and EamA-like transporter family: ANA78516.1, ANA78719.1, ANA78747.1, ANA78748.1, ANA79020.1, ANA79182.1, ANA79292.1, ANA79293.1, ANA79567.1, ANA79569.1, ANA79570.1, ANA81202.1, A3958_15290, ANA81255.1, ANA81256.1, ANA81320.1, ANA82335.1, ANA82419.1, ANA82420.1, ANA82481.1, ANA82568.1, ANA83567.1, ANA83063.1, ANA83064.1, ANA83065.1, ANA83066.1, ANA83067.1, ANA83068.1, ANA83069.1
Mixed, incl. ABC-2 transporter-like, and EamA-like transporter family: ANA78516.1, ANA78747.1, ANA78748.1, ANA81202.1, A3958_15290, ANA81255.1, ANA81256.1, ANA82335.1, ANA82481.1, ANA83567.1, ANA83063.1, ANA83064.1, ANA83065.1, ANA83066.1, ANA83067.1, ANA83068.1, ANA83069.1
Mixed, incl. Purple acid phosphatase-like, and Choline/ethanolamine kinase: ANA78516.1, ANA78747.1, ANA78748.1, ANA81202.1, ANA82481.1
Glycolytic process, and Glyceraldehyde-3-phosphate dehydrogenase, type I: pfkA, ANA78843.1, ANA78911.1, glpX, pgi, ANA79168.1, ANA80299.1, ANA80377.1, pgk, tpiA, gpmI, eno, ANA80523.1, ANA83392.1, ANA81109.1
Glycolytic process: ANA78843.1, ANA78911.1, ANA80299.1, ANA80377.1, pgk, tpiA, gpmI, eno, ANA83392.1, ANA81109.1
Mixed, incl. Prenyltransferase, and L-serine biosynthetic process: ANA83065.1, ANA83066.1, ANA83067.1, ANA83068.1, ANA83069.1
Glyceraldehyde-3-phosphate dehydrogenase, type I, and Glycolytic process: ANA78843.1, ANA80299.1, ANA80377.1, pgk, tpiA
Mixed, incl. MarR family, and xxxLxxG heptad repeat: ANA79020.1, ANA79182.1, ANA79292.1, ANA79293.1, ANA79567.1, ANA79569.1, ANA79570.1, ANA81320.1, ANA82419.1, ANA82420.1
Mixed, incl. DnaJ domain, and Acetyltransferase (GNAT) family: ANA79020.1, ANA79182.1, ANA81320.1, ANA82419.1, ANA82420.1
Mixed, incl. Ion channel, and Protein of unknown function DUF350: ANA81876.1, ANA81877.1, ANA81878.1, ANA81879.1, ANA81880.1
Mostly uncharacterized, incl. Haloacid dehalogenase-like hydrolase, and SAF domain: ANA78727.1, ANA83296.1, ANA78728.1, rnz, ANA83498.1, ANA82195.1, ANA82197.1, ANA82198.1, ANA82199.1, ANA82200.1, ANA82201.1, ANA82202.1, ANA82203.1, ANA82204.1, ANA82205.1, ANA82206.1, ANA82207.1, ANA83499.1, ANA82208.1, ANA82209.1, ANA82210.1, ANA82211.1
Mostly uncharacterized, incl. SAF domain, and MutM-like, N-terminal: rnz, ANA82195.1, ANA82197.1, ANA82198.1, ANA82199.1, ANA82200.1, ANA82201.1, ANA82202.1, ANA82203.1, ANA82204.1, ANA82205.1, ANA82206.1, ANA82207.1, ANA83499.1, ANA82208.1
Mixed, incl. SAF domain, and Type II/IV secretion system protein: ANA82202.1, ANA82203.1, ANA82204.1, ANA82205.1, ANA82206.1
Mixed, incl. MutM-like, N-terminal, and Ribosomal RNA methyltransferase, FtsJ domain: ANA82195.1, ANA82197.1, ANA82198.1, ANA82199.1, ANA82200.1
Mostly uncharacterized, incl. PspA/IM30, and Band 7/SPFH domain superfamily: ANA78508.1, ANA78756.1, ANA79054.1, ANA79427.1, ANA79430.1, ANA79431.1, ANA79432.1, ANA79433.1, ANA79434.1, ANA79568.1, ANA80463.1, ANA80464.1, ANA80465.1, ANA80466.1, ANA80467.1, ANA80468.1, ANA80469.1, ANA80470.1, ANA80492.1, ANA80493.1, ANA80494.1, ANA81387.1, ANA81431.1, ANA81432.1, ANA81433.1, ANA81434.1, ANA81435.1, ANA81436.1, ANA81500.1, ANA81501.1, ANA82240.1, ANA82241.1, ANA82242.1, ANA82243.1, ANA82244.1, ANA82533.1, ANA82932.1
Mixed, incl. PspA/IM30, and Cell wall-active antibiotics response 4TMS YvqF: ANA78508.1, ANA78756.1, ANA79054.1, ANA79427.1, ANA79430.1, ANA79431.1, ANA79432.1, ANA79433.1, ANA79434.1, ANA79568.1, ANA80463.1, ANA80464.1, ANA80465.1, ANA80466.1, ANA80467.1, ANA80468.1, ANA80469.1, ANA80470.1, ANA81387.1, ANA81500.1, ANA81501.1, ANA82240.1, ANA82241.1, ANA82242.1, ANA82243.1, ANA82244.1, ANA82533.1, ANA82932.1
Mixed, incl. PspA/IM30, and Cell wall-active antibiotics response 4TMS YvqF: ANA78508.1, ANA78756.1, ANA79054.1, ANA79427.1, ANA79430.1, ANA79431.1, ANA79432.1, ANA79433.1, ANA79434.1, ANA81387.1, ANA81500.1, ANA81501.1, ANA82240.1, ANA82241.1, ANA82242.1, ANA82243.1, ANA82244.1, ANA82533.1, ANA82932.1
Mixed, incl. Cell wall-active antibiotics response 4TMS YvqF, and PspA/IM30: ANA78508.1, ANA78756.1, ANA79054.1, ANA79427.1, ANA79430.1, ANA79431.1, ANA79432.1, ANA79433.1, ANA79434.1, ANA81387.1, ANA81500.1, ANA81501.1, ANA82533.1, ANA82932.1
Mixed, incl. Cell wall-active antibiotics response 4TMS YvqF, and PspA/IM30: ANA79054.1, ANA79430.1, ANA79431.1, ANA79432.1, ANA79433.1, ANA79434.1, ANA82533.1
Mixed, incl. NfeD-like C-terminal, partner-binding, and Band 7/SPFH domain superfamily: ANA78508.1, ANA81387.1, ANA81500.1, ANA81501.1, ANA82932.1
Mixed, incl. NADPH dehydrogenase YqjM-like, and Protein of unknown function DUF350: ANA82240.1, ANA82241.1, ANA82242.1, ANA82243.1, ANA82244.1
Mixed, incl. SPFH domain, YdjI-like, and Alpha crystallin/Hsp20 domain: ANA80466.1, ANA80467.1, ANA80468.1, ANA80469.1, ANA80470.1
SPFH domain, YdjI-like, and Hydrolase activity: ANA81431.1, ANA81432.1, ANA81433.1, ANA81434.1, ANA81435.1, ANA81436.1
Mostly uncharacterized, incl. Integral membrane YkoY, and HesB-like domain superfamily: ANA78705.1, ANA78706.1, ANA78707.1, ANA78708.1, ANA78709.1, ANA78710.1, ANA78711.1, ANA78712.1, ANA79543.1, ANA79544.1, ANA79545.1, ANA80150.1, ANA80790.1, ANA83425.1, ANA81120.1, ANA81490.1, ANA81491.1, ANA82152.1, ANA82153.1, ANA82160.1, ANA82161.1, ANA82162.1, ANA82163.1, ANA82164.1, ANA82165.1, ANA82398.1, ANA82847.1
Mixed, incl. Integral membrane YkoY, and Aquaporin-like: ANA79543.1, ANA79544.1, ANA79545.1, ANA80150.1, ANA80790.1, ANA82152.1, ANA82153.1, ANA82160.1, ANA82161.1, ANA82162.1, ANA82163.1, ANA82164.1, ANA82165.1, ANA82398.1, ANA82847.1
Mixed, incl. Carbon utilization, and FeS cluster biogenesis: ANA82160.1, ANA82161.1, ANA82162.1, ANA82163.1, ANA82164.1, ANA82165.1
Transketolase or transaldolase activity, and Gluconeogenesis: pfkA, glpX, pgi, ANA79168.1, ANA80523.1
Mixed, incl. Integral membrane YkoY, and rRNA small subunit methyltransferase G: ANA79543.1, ANA79544.1, ANA79545.1, ANA80790.1, ANA82398.1, ANA82847.1
Mostly uncharacterized, incl. Ion channel, and Protein of unknown function DUF1450: ANA78705.1, ANA78706.1, ANA78707.1, ANA78708.1, ANA78709.1, ANA78710.1, ANA78711.1, ANA78712.1, ANA83425.1, ANA81120.1, ANA81490.1, ANA81491.1
Mixed, incl. Protein of unknown function DUF1450, and HesB-like domain superfamily: ANA78708.1, ANA78709.1, ANA78710.1, ANA78711.1, ANA78712.1
Mixed, incl. LysR substrate binding domain, and Establishment of competence for transformation: ANA78771.1, ANA83303.1, ANA78805.1, ANA78980.1, ANA79209.1, ANA79210.1, ANA79345.1, ANA79346.1, ANA79348.1, ANA83334.1, ANA79353.1, ANA79354.1, ANA79363.1, ANA79954.1, ANA79955.1, ANA79956.1, ANA79998.1, ANA81252.1, ANA81253.1, ANA81281.1, ANA81282.1, ANA82100.1, ANA82719.1
LysR, substrate-binding, and Cytosine deaminase activity: ANA78771.1, ANA83303.1, ANA78805.1, ANA78980.1, ANA79348.1, ANA79363.1, ANA79954.1, ANA79955.1, ANA79956.1, ANA79998.1, ANA82100.1, ANA82719.1
LysR, substrate-binding: ANA78771.1, ANA78980.1, ANA79348.1, ANA79363.1, ANA79998.1, ANA82719.1
